Organism: Corynebacterium callunae DSM 20147. Proteins placed by automatic annotation (unreviewed entries).

Sub-pathway: spermidine from putrescine
Step 1 of 1: spermidine synthase (EC 2.5.1.16). Genes: speE (H924_11330, M1UN77)
  S-adenosyl 3-(methylsulfanyl)propylamine + putrescine = S-methyl-5'-thioadenosine + spermidine + H(+) [RHEA:12721]

Pathway: spermidine biosynthesis (amine and polyamine biosynthesis) in Corynebacterium callunae DSM 20147.
